# Elevated Adenosine Triphosphate of Erythrocytes

Organism: Mus musculus
Source: Rat Genome Database disease ontology annotations
Evidence codes: ISO sequence orthology

Autosomal dominant phenotype characterized by increase of red blood cell ATP.

Genes annotated directly (1):
- Pklr (pyruvate kinase liver and red blood cell): ISO from CTD; ISO from OMIM; ISO from ClinVar PMID:16704447

Identifier: DOID:9002812
Synonyms: adenosine triphosphate, elevated, of erythrocytes; PKHYP; Pyruvate Kinase Hyperactivity
Parent terms: is a hematopoietic system disease
